glycerol-3-phosphate shuttle

Organism: Brassica rapa FPsc
Source: Brapa_FPscCyc table of 20180702 (computationally predicted pathway/genome database)

Identifier: PWY-6118
Synonyms: G3P shuttle; glycerol-3-P shuttle
Pathway class: Other
Linked pathways: glycerone phosphate -> glycolysis I (from glucose 6-phosphate)
Evidence in the reference record: computational, experimental
References: PMID 2719977

Summary (from the reference record of this pathway):
The rates of oxidation and reduction of NAD and NADH must be balanced for the continuation of both catabolism and anabolism. NADH, produced in the cytosol during glycolysis, need to be oxidized to NAD+. The net NADH oxidation process in the cell occurs primarily via mitochondrial respiration. However, NADH cannot traverse the inner mitochondrial membrane [PMID 16661409]. Therefore, cytosolic reducing equivalents must be transferred to the mitochondria through metabolite shuttles that operate between the two compartments. One such shuttle is the glycerol-3-phosphate shuttle (G3P shuttle). This shuttle involves the combined actions of a cytoplasmic glycerol-3-phosphate dehydrogenase (NAD+) (EC 1.1.1.8) and a FAD-dependent mitochondrial glycerol-3-phosphate dehydrogenase (EC 1.1.5.3). The cytosolic enzyme consumes NADH during the conversion of dihydroxyacetone phosphate to sn-glycerol-3-phosphate, which can pass through the permeable mitochondrial outer membrane. sn-glycerol-3-phosphate is then reoxidized to dihydroxyacetone phosphate at the outer surface of the inner mitochondrial membrane by the mitochondrial FAD-dependent enzyme, which donates the electrons to the mitochondrial quinone pool. The dihydroxyacetone phosphate is subsequently channeled back to the cytosol. The shuttle operates in yeast, animals and plants [PMID 16415206].

Reaction steps:
1. glycerone phosphate + NADH + H+ => sn-glycerol 3-phosphate + NAD+ (EC 1.1.1.8; 1.1.1.8-RXN)
   enzyme: glycerol 3-phosphate dehydrogenase, encoded by Brara.C02125, Brara.D02480, Brara.E00228, Brara.E03182, Brara.G01487, Brara.D01081
   follows step 2
2. an electron-transfer quinone + sn-glycerol 3-phosphate [in] => an electron-transfer quinol + glycerone phosphate [in] (EC 1.1.5.3; RXN-15745; location: inner membrane (sensu Gram-negative Bacteria))
   enzyme: glycerol-3-phosphate dehydrogenase, encoded by Brara.A03491, Brara.E03021, Brara.G03728

Genes (9): Brara.C02125, Brara.D02480, Brara.E00228, Brara.E03182, Brara.G01487, Brara.D01081, Brara.A03491, Brara.E03021, Brara.G03728
